Gluconeogenesis in Mycobacterium tuberculosis variant bovis AF2122/97

Class: Carbohydrate biosynthesis. Proteins placed by automatic annotation (unreviewed entries).

Member: phosphoenolpyruvate carboxykinase (GTP) (EC 4.1.1.32). Genes: pckA (BQ2027_MB0217, A0A679LB74)
  oxaloacetate + GTP = phosphoenolpyruvate + GDP + CO2 [RHEA:10388]
Member: pyruvate carboxylase (EC 6.4.1.1). Genes: pca (BQ2027_MB2991C, A0A1R3Y2R6)
  hydrogencarbonate + pyruvate + ATP = oxaloacetate + ADP + phosphate + H(+) [RHEA:20844]
